Organism: Paracoccus shanxieyensis. Proteins placed by automatic annotation (unreviewed entries).

Sub-pathway: (S)-malate from isocitrate
Step 2 of 2: malate synthase (EC 2.3.3.9). Genes: aceB (GL284_07130, A0A6L6IU84), glcB (GL284_04315, A0A6L6IW37)
  glyoxylate + acetyl-CoA + H2O = (S)-malate + CoA + H(+) [RHEA:18181]

Pathway: glyoxylate cycle (carbohydrate metabolism) in Paracoccus shanxieyensis.
